Pathway: Valine, leucine and isoleucine degradation - Poseidonibacter parvus
KEGG pathway alp00280
Organism: Poseidonibacter parvus (Prokaryotes > Bacteria > Campylobacterota > Poseidonibacter)
Genes are placed on KEGG's reference pathway by orthology. The organism may not use every step.
Class: Metabolism > Amino acid metabolism

Reactions
  L-Leucine <=> 4-Methyl-2-oxopentanoate. L-Leucine + 2-Oxoglutarate <=> 4-Methyl-2-oxopentanoate + L-Glutamate (R01090, EC 2.6.1.42). Catalysed by branched-chain amino acid aminotransferase: LPB137_00840.
  Enzyme N6-(dihydrolipoyl)lysine => Enzyme N6-(lipoyl)lysine. Enzyme N6-(dihydrolipoyl)lysine + NAD+ <=> Enzyme N6-(lipoyl)lysine + NADH + H+ (R07618, EC 1.8.1.4). Catalysed by dihydrolipoyl dehydrogenase: LPB137_03945.
  (S)-3-Hydroxyisobutyrate <=> (S)-Methylmalonate semialdehyde. (S)-3-Hydroxyisobutyrate + NAD+ <=> (S)-Methylmalonate semialdehyde + NADH + H+ (R05066, EC 1.1.1.31). Catalysed by 3-hydroxyisobutyrate dehydrogenase: LPB137_12985.
  L-Valine <=> 3-Methyl-2-oxobutanoic acid. L-Valine + 2-Oxoglutarate <=> 3-Methyl-2-oxobutanoic acid + L-Glutamate (R01214, EC 2.6.1.42). Catalysed by branched-chain amino acid aminotransferase: LPB137_00840.
  L-Isoleucine <=> (S)-3-Methyl-2-oxopentanoic acid. L-Isoleucine + 2-Oxoglutarate <=> (S)-3-Methyl-2-oxopentanoic acid + L-Glutamate (R02199, EC 2.6.1.42). Catalysed by branched-chain amino acid aminotransferase: LPB137_00840.
